Pyridoxal 5'-phosphate salvage in Sphingobium chungbukense

Class: Cofactor metabolism. Proteins placed by automatic annotation (unreviewed entries).

Sub-pathway: pyridoxal 5'-phosphate from pyridoxine 5'-phosphate
Step 1 of 1: pyridoxal 5'-phosphate synthase (EC 1.4.3.5). Genes: pdxH (YP76_05245, A0A0M3AWJ9)
  pyridoxine 5'-phosphate + O2 = pyridoxal 5'-phosphate + H2O2 [RHEA:15149]
  pyridoxamine 5'-phosphate + O2 + H2O = pyridoxal 5'-phosphate + H2O2 + NH4(+) [RHEA:15817]
